# 676709324 targets

Organism: Sisymbrium irio
Source: PlantRegMap
Method: promoter scan with the factor's binding motif, no further support

Genes with the motif in their promoter (497):
676719620, 676783570, 676750410, 676695262, 676788924, 676743488, 676759504, 676735000, 676783368, 676696978, 676765002, 676788398, 676738472, 676776948, 676749978, 676793740, 676783572, 676751026, 676750874, 676744268, 676776342, 676754050, 676699042, 676700720, 676719706,
676743080, 676703770, 676743102, 676763288, 676770802, 676727816, 676707158, 676727190, 676723604, 676783490, 676755418, 676760468, 676736202, 676743828, 676701894, 676709750, 676770820, 676727432, 676758842, 676780522, 676726892, 676740202, 676709452, 676774758, 676746482,
676704858, 676702372, 676742194, 676790788, 676786336, 676769236, 676702296, 676706156, 676741926, 676718480, 676750430, 676783676, 676791310, 676775514, 676699276, 676774516, 676697032, 676717182, 676703840, 676743672, 676792938, 676763526, 676737950, 676735680, 676729800,
676774476, 676736638, 676731912, 676762658, 676778384, 676771702, 676696836, 676727192, 676735376, 676700992, 676701644, 676757652, 676706274, 676771338, 676757192, 676758564, 676764280, 676731908, 676699272, 676771684, 676777586, 676709124, 676772006, 676784326, 676748640,
676700594, 676749970, 676751874, 676730524, 676717662, 676700932, 676793662, 676736680, 676733468, 676703028, 676731028, 676729168, 676727366, 676707556, 676736080, 676730786, 676761350, 676785770, 676734226, 676729364, 676706604, 676783982, 676765614, 676754286, 676744174,
676776728, 676778502, 676794828, 676696052, 676773562, 676712210, 676719340, 676768630, 676777158, 676761384, 676746336, 676753906, 676720036, 676732044, 676747566, 676731862, 676707700, 676746334, 676794750, 676772750, 676785474, 676705532, 676739368, 676712896, 676764748,
676730178, 676733740, 676759630, 676734664, 676711998, 676697432, 676759202, 676707064, 676715570, 676777912, 676758832, 676712518, 676722426, 676781158, 676766072, 676757380, 676741512, 676703134, 676746204, 676786858, 676789246, 676736004, 676756998, 676774626, 676727476,
676792346, 676697448, 676733446, 676758324, 676775790, 676777298, 676695442, 676723228, 676764306, 676700090, 676794822, 676788780, 676710264, 676706452, 676764090, 676776164, 676696632, 676773770, 676736890, 676783038, 676756194, 676735232, 676727774, 676740670, 676736832,
676712056, 676792216, 676793244, 676778198, 676781162, 676740612, 676772938, 676718988, 676726392, 676721410, 676783894, 676763136, 676768128, 676761760, 676721722, 676775844, 676792786, 676748642, 676750538, 676786860, 676791954, 676729110, 676738134, 676695538, 676792080,
676788658, 676768400, 676774942, 676776542, 676734662, 676703394, 676772008, 676772582, 676754074, 676750930, 676718654, 676786188, 676737668, 676753778, 676747694, 676697606, 676717518, 676787604, 676744834, 676751866, 676778268, 676782804, 676704856, 676756644, 676752334,
676720456, 676750876, 676784946, 676745490, 676772650, 676746516, 676741290, 676784844, 676755396, 676736690, 676745888, 676705704, 676719204, 676695960, 676702718, 676707924, 676708628, 676744984, 676776856, 676719718, 676701364, 676759578, 676791990, 676754328, 676769156,
676779648, 676740280, 676775040, 676775196, 676699628, 676764054, 676764282, 676777278, 676760682, 676793528, 676707498, 676702720, 676777354, 676726420, 676699662, 676748522, 676768738, 676723650, 676720248, 676774742, 676716742, 676731016, 676697534, 676713828, 676749684,
676758370, 676757682, 676697474, 676775714, 676775208, 676752908, 676706592, 676758986, 676791078, 676714000, 676744976, 676742824, 676746630, 676710342, 676785058, 676723726, 676788768, 676714738, 676763858, 676759004, 676699978, 676718394, 676732324, 676696340, 676715648,
676762238, 676764198, 676736336, 676718946, 676734470, 676752012, 676733274, 676777652, 676760524, 676732450, 676749450, 676777550, 676719048, 676768616, 676737158, 676730802, 676708564, 676704198, 676695654, 676758040, 676736978, 676793304, 676790440, 676718948, 676704880,
676704112, 676792382, 676702282, 676746406, 676779848, 676749796, 676786856, 676755416, 676700140, 676718684, 676771114, 676787820, 676788342, 676764200, 676782210, 676704926, 676727712, 676793970, 676787262, 676721828, 676740616, 676784158, 676790768, 676736296, 676714722,
676718280, 676794918, 676725760, 676768850, 676743770, 676714416, 676727198, 676739930, 676765792, 676732140, 676737602, 676767766, 676737670, 676727806, 676758482, 676715314, 676698612, 676747698, 676777924, 676715800, 676764440, 676740694, 676704450, 676769366, 676774924,
676791184, 676723628, 676758844, 676759174, 676784912, 676736340, 676743674, 676789608, 676745272, 676793092, 676769690, 676789068, 676738706, 676760418, 676739136, 676737208, 676779036, 676711424, 676782950, 676768434, 676764320, 676751188, 676700938, 676702504, 676757292,
676768470, 676728854, 676713556, 676770970, 676716626, 676739472, 676763504, 676791436, 676724550, 676767022, 676772968, 676764556, 676712200, 676766462, 676745818, 676733366, 676713772, 676698674, 676764914, 676733680, 676697052, 676788072, 676715652, 676711272, 676700640,
676716818, 676726696, 676747740, 676699542, 676778966, 676715718, 676758840, 676779524, 676748526, 676766650, 676713390, 676733904, 676705886, 676727310, 676711954, 676753684, 676767270, 676767792, 676750732, 676791428, 676733424, 676785528, 676768410, 676699306, 676695776,
676746070, 676715028, 676699934, 676792158, 676750254, 676736082, 676756642, 676764402, 676766962, 676709270, 676753602, 676748828, 676780518, 676702244, 676780456, 676767834, 676753890, 676792300, 676704200, 676790084, 676741358, 676731986
